Purine and Pyrimidine Biosynthesis in Pseudoxanthomonas dokdonensis DSM 21858
Subsystem of EMBL GEMs Pseudoxanthomonas dokdonensis DSM 21858, a genome-scale metabolic model of Pseudoxanthomonas dokdonensis DSM 21858. It holds 23 reactions and 23 genes.
The model file names no subsystems; reactions are grouped by the subsystem or pathway that their identifiers have in BiGG, VMH, KEGG or MetaCyc, so a group may be only a fragment of its pathway.

1. Adenylosuccinate synthase, EC 6.3.4.4
   L-Aspartate + GTP + IMP => N6-(1,2-Dicarboxyethyl)-AMP + GDP + 2 H+ + Phosphate  (cytosol)
   Genes: WP_057658214.1

2. Adenylsuccinate lyase, EC 4.3.2.2
   N6-(1,2-Dicarboxyethyl)-AMP <=> AMP + Fumarate  (cytosol)
   Genes: WP_057657751.1

3. Adenylosuccinate lyase, EC 4.3.2.2
   (S)-2-[5-Amino-1-(5-phospho-D-ribosyl)imidazole-4-carboxamido]succinate <=> 5-Amino-1-(5-Phospho-D-ribosyl)imidazole-4-carboxamide + Fumarate  (cytosol)
   Genes: WP_057657751.1

4. Phosphoribosylaminoimidazolecarboxamide formyltransferase, EC 2.1.2.3
   10-Formyltetrahydrofolate + 5-Amino-1-(5-Phospho-D-ribosyl)imidazole-4-carboxamide <=> 5-Formamido-1-(5-phospho-D-ribosyl)imidazole-4-carboxamide + 5,6,7,8-Tetrahydrofolate  (cytosol)
   Genes: WP_057656974.1

5. IMP cyclohydrolase, EC 3.5.4.10
   H2O + IMP <=> 5-Formamido-1-(5-phospho-D-ribosyl)imidazole-4-carboxamide  (cytosol)
   Genes: WP_057656974.1

6. Phosphoribosylglycinamide formyltransferase, EC 2.1.2.2
   10-Formyltetrahydrofolate + N1-(5-Phospho-D-ribosyl)glycinamide <=> N2-Formyl-N1-(5-phospho-D-ribosyl)glycinamide + H+ + 5,6,7,8-Tetrahydrofolate  (cytosol)
   Genes: WP_057660301.1

7. Phosphoribosylformylglycinamidine synthase, EC 6.3.5.3
   ATP + N2-Formyl-N1-(5-phospho-D-ribosyl)glycinamide + L-Glutamine + H2O => ADP + 2-(Formamido)-N1-(5-phospho-D-ribosyl)acetamidine + L-Glutamate + H+ + Phosphate  (cytosol)
   Genes: WP_057658370.1

8. Phosphoribosylaminoimidazole synthase, EC 6.3.3.1
   ATP + 2-(Formamido)-N1-(5-phospho-D-ribosyl)acetamidine => ADP + 5-amino-1-(5-phospho-D-ribosyl)imidazole + 2 H+ + Phosphate  (cytosol)
   Genes: WP_057660303.1

9. Aspartate carbamoyltransferase, EC 2.1.3.2
   L-Aspartate + Carbamoyl phosphate => N-Carbamoyl-L-aspartate + H+ + Phosphate  (cytosol)
   Genes: WP_057658120.1

10. Dihydroorotase, EC 3.5.2.3
   (S)-Dihydroorotate + H2O <=> N-Carbamoyl-L-aspartate + H+  (cytosol)
   Genes: WP_057657245.1 or WP_057660684.1 or WP_083487665.1

11. CTP synthase (glutamine), EC 6.3.4.2
   ATP + L-Glutamine + H2O + UTP => ADP + CTP + L-Glutamate + 2 H+ + Phosphate  (cytosol)
   Genes: WP_057660576.1

12. Dihydoorotic acid dehydrogenase (quinone8)
   (S)-Dihydroorotate + Ubiquinone-8 => Orotate + Ubiquinol-8  (cytosol)
   Genes: WP_057657215.1

13. Orotate phosphoribosyltransferase, EC 2.4.2.10
   Orotidine 5'-phosphate + Diphosphate <=> Orotate + 5-Phospho-alpha-D-ribose 1-diphosphate  (cytosol)
   Genes: WP_057656568.1

14. Glutamine phosphoribosyldiphosphate amidotransferase, EC 2.4.2.14
   L-Glutamine + H2O + 5-Phospho-alpha-D-ribose 1-diphosphate => L-Glutamate + Diphosphate + 5-Phospho-beta-D-ribosylamine  (cytosol)
   Genes: WP_057660184.1

15. Phosphoribosylglycinamide synthase, EC 6.3.4.13
   ATP + Glycine + 5-Phospho-beta-D-ribosylamine <=> ADP + N1-(5-Phospho-D-ribosyl)glycinamide + H+ + Phosphate  (cytosol)
   Genes: WP_057656978.1

16. GAR transformylase-T, EC 2.1.2.-
   ATP + Formate + N1-(5-Phospho-D-ribosyl)glycinamide => ADP + N2-Formyl-N1-(5-phospho-D-ribosyl)glycinamide + H+ + Phosphate  (cytosol)
   Genes: WP_057658192.1

17. Dihydroorotic acid (menaquinone-8)
   (S)-Dihydroorotate + Menaquinone 8 => Menaquinol 8 + Orotate  (cytosol)
   Genes: WP_057657215.1

18. Dihydoorotic acid dehydrogenase  irreversible, EC 1.3.99.11
   (S)-Dihydroorotate + O2 => Hydrogen peroxide + Orotate  (cytosol)
   Genes: WP_057657215.1

19. IMP dehydrogenase, EC 1.1.1.205
   H2O + IMP + Nicotinamide adenine dinucleotide => H+ + Nicotinamide adenine dinucleotide - reduced + Xanthosine 5'-phosphate  (cytosol)
   Genes: WP_057656917.1 or WP_057657471.1

20. GMP synthase, EC 6.3.5.2
   ATP + Ammonium + Xanthosine 5'-phosphate => AMP + GMP + 2 H+ + Diphosphate  (cytosol)
   Genes: WP_083487764.1

21. GMP synthase, EC 6.3.5.2
   ATP + L-Glutamine + H2O + Xanthosine 5'-phosphate => AMP + L-Glutamate + GMP + 2 H+ + Diphosphate  (cytosol)
   Genes: WP_057657472.1 or WP_083487764.1 or WP_083487898.1

22. Orotidine-5'-phosphate decarboxylase, EC 4.1.1.23
   H+ + Orotidine 5'-phosphate => CO2 + UMP  (cytosol)
   Genes: WP_057659855.1

23. Phosphoribosylaminoimidazolesuccinocarboxamide synthase, EC 6.3.2.6
   5-amino-1-(5-phospho-D-ribosyl)imidazole-4-carboxylate + L-Aspartate + ATP => (S)-2-[5-Amino-1-(5-phospho-D-ribosyl)imidazole-4-carboxamido]succinate + ADP + H+ + Phosphate  (cytosol)
   Genes: WP_057658284.1

Genes: WP_057657751.1, WP_057658214.1, WP_057656974.1, WP_057658120.1, WP_057660576.1, WP_057657215.1, WP_057657245.1, WP_057660684.1, WP_083487665.1, WP_057660301.1, WP_057658192.1, WP_057660184.1, WP_083487764.1, WP_057657472.1, WP_083487898.1, WP_057656917.1, WP_057657471.1, WP_057659855.1, WP_057656568.1, WP_057656978.1, WP_057660303.1, WP_057658284.1, WP_057658370.1